Lipid IV(A) biosynthesis in Tenacibaculum skagerrakense

Class: Glycolipid biosynthesis. Proteins placed by automatic annotation (unreviewed entries).

Sub-pathway: lipid IV(A) from (3R)-3-hydroxytetradecanoyl-[acyl-carrier-protein] and UDP-N-acetyl-alpha-D-glucosamine
Step 2 of 6: UDP-3-O-acyl-N-acetylglucosamine deacetylase (EC 3.5.1.108); 3-hydroxyacyl-[acyl-carrier-protein] dehydratase (EC 4.2.1.59). Genes: lpxC (EV195_103148, A0A4R2NW09)
  a UDP-3-O-[(3R)-3-hydroxyacyl]-N-acetyl-alpha-D-glucosamine + H2O = a UDP-3-O-[(3R)-3-hydroxyacyl]-alpha-D-glucosamine + acetate [RHEA:67816]
  a (3R)-hydroxyacyl-[ACP] = a (2E)-enoyl-[ACP] + H2O [RHEA:13097]
Step 6 of 6: tetraacyldisaccharide 4'-kinase (EC 2.7.1.130). Genes: lpxK (EV195_102209, A0A4R2NXT0)
  a lipid A disaccharide + ATP = a lipid IVA + ADP + H(+) [RHEA:67840]
